Minicystis-rosea (paromita98/RECONSTRUCTION-OF-GENOME-SCALE-METABOLIC-MODEL): ketogenesis
Organism: Minicystis rosea
7 reactions and 11 genes.

1. (R)-3-Hydroxybutanoate:NAD+ oxidoreductase (rxn00992_c0), EC 1.1.1.30
   NAD + (R)-3-Hydroxybutanoate <=> H+ + NADH + Acetoacetate  (cytosol)

2. Acetoacetate carboxy-lyase (acetone-forming) (rxn00995_c0), EC 4.1.1.4
   H+ + Acetoacetate => CO2 + Acetone  (cytosol)

3. 3-hydroxy-3-(4-methylpent-3-en-1-yl)glutaryl-CoA acetate-lyase (7-methyl-3-oxooct-6-enoyl-CoA-forming) (rxn07879_c0), EC 4.1.3.4
   3-Hydroxy-3-(4-methylpent-3-en-1-yl)glutaryl-CoA <=> Acetate + 7-Methyl-3-oxo-6-octenoyl-CoA  (cytosol)
   Genes: NZ_CP016211_1_1256027_1255158

4. Acetyl-CoA:acetyl-CoA C-acetyltransferase (rxn00178_c0), EC 2.3.1.16, 2.3.1.9
   2 Acetyl-CoA <=> CoA + Acetoacetyl-CoA  (cytosol)
   Genes: NZ_CP016211_1_11582027_11580825 or NZ_CP016211_1_11746248_11747453 or NZ_CP016211_1_11976313_11975165 or NZ_CP016211_1_12117659_12118888 or NZ_CP016211_1_13986125_13987357 or NZ_CP016211_1_3589610_3588408 or NZ_CP016211_1_3790429_3789248

5. acetyl-CoA:acetoacetyl-CoA C-acetyltransferase (thioester-hydrolysing, carboxymethyl-forming) (rxn01454_c0), EC 2.3.3.10, 4.1.3.5
   H2O + Acetyl-CoA + Acetoacetyl-CoA => H+ + CoA + HMG-CoA  (cytosol)
   Genes: NZ_CP016211_1_9430695_9431765

6. (S)-3-hydroxy-3-methylglutaryl-CoA acetoacetate-lyase (acetyl-CoA-forming) (rxn00991_c0), EC 4.1.3.4
   HMG-CoA => Acetyl-CoA + Acetoacetate  (cytosol)
   Genes: NZ_CP016211_1_1256027_1255158

7. butanoyl-CoA:acetyl-CoA C-butanoyltransferase (rxn00874_c0), EC 2.3.1.16, 2.3.1.9
   Acetyl-CoA + Butyryl-CoA <=> CoA + 3-Oxohexanoyl-CoA  (cytosol)
   Genes: NZ_CP016211_1_11582027_11580759 or NZ_CP016211_1_11746263_11747450